L-lysine biosynthesis via DAP pathway in Corynebacterium argentoratense DSM 44202

Class: Amino-acid biosynthesis. Proteins placed by automatic annotation (unreviewed entries).

Sub-pathway: (S)-tetrahydrodipicolinate from L-aspartate
Step 1 of 4: aspartate kinase (EC 2.7.2.4). Genes: CARG_00515 (U3GSN7)
  L-aspartate + ATP = 4-phospho-L-aspartate + ADP [RHEA:23776]
Step 2 of 4: aspartate-semialdehyde dehydrogenase (EC 1.2.1.11). Genes: asd (CARG_00520, U3GSA6)
  L-aspartate 4-semialdehyde + phosphate + NADP(+) = 4-phospho-L-aspartate + NADPH + H(+) [RHEA:24284]
Step 3 of 4: 4-hydroxy-tetrahydrodipicolinate synthase (EC 4.3.3.7). Genes: dapA (CARG_05800, U3GZI1)
  L-aspartate 4-semialdehyde + pyruvate = (2S,4S)-4-hydroxy-2,3,4,5-tetrahydrodipicolinate + H2O + H(+) [RHEA:34171]
Step 4 of 4: 4-hydroxy-tetrahydrodipicolinate reductase (EC 1.17.1.8). Genes: dapB (CARG_05810, U3GXN4)
  (S)-2,3,4,5-tetrahydrodipicolinate + NADP(+) + H2O = (2S,4S)-4-hydroxy-2,3,4,5-tetrahydrodipicolinate + NADPH + H(+) [RHEA:35331]
  (S)-2,3,4,5-tetrahydrodipicolinate + NAD(+) + H2O = (2S,4S)-4-hydroxy-2,3,4,5-tetrahydrodipicolinate + NADH + H(+) [RHEA:35323]

Sub-pathway: LL-2,6-diaminopimelate from (S)-tetrahydrodipicolinate (succinylase route)
Step 1 of 3: 2,3,4,5-tetrahydropyridine-2,6-dicarboxylate N-succinyltransferase (EC 2.3.1.117). Genes: dapD (CARG_03680, U3GTT0)
  (S)-2,3,4,5-tetrahydrodipicolinate + succinyl-CoA + H2O = (S)-2-succinylamino-6-oxoheptanedioate + CoA [RHEA:17325]

Sub-pathway: DL-2,6-diaminopimelate from LL-2,6-diaminopimelate
Step 1 of 1: diaminopimelate epimerase (EC 5.1.1.7). Genes: dapF (CARG_05720, U3GZH5)
  (2S,6S)-2,6-diaminopimelate = meso-2,6-diaminopimelate [RHEA:15393]

Sub-pathway: L-lysine from DL-2,6-diaminopimelate
Step 1 of 1: diaminopimelate decarboxylase (EC 4.1.1.20). Genes: lysA (CARG_03880, U3GWS4)
  meso-2,6-diaminopimelate + H(+) = L-lysine + CO2 [RHEA:15101]
